Organism: Ancylobacter novellus DSM 506. Proteins placed by automatic annotation (unreviewed entries).

Sub-pathway: FMN from riboflavin (ATP route)
Step 1 of 1: riboflavin kinase (EC 2.7.1.26); FAD synthase (EC 2.7.7.2). Genes: Snov_3881 (D6ZZF6)
  riboflavin + ATP = FMN + ADP + H(+) [RHEA:14357]
  FMN + ATP + H(+) = FAD + diphosphate [RHEA:17237]

Pathway: FMN biosynthesis (cofactor biosynthesis) in Ancylobacter novellus DSM 506.
